Lipid metabolism > phytosterol biosynthesis > plant sterol pathway > sterol delta8-delta7 isomerase
Selaginella moellendorffii, MapMan bin assignment (PLAZA 5.0)

Identifier: 5.5.1.4
Parent bin: Lipid metabolism > phytosterol biosynthesis > plant sterol pathway

Genes assigned to this bin (2):
- SMO196G0274
- SMO119G0501
